Protein modification > phosphorylation > TKL protein kinase superfamily > LRR-XIII protein kinase families > protein kinase (LRR-XIIIa)
Miscanthus sinensis, MapMan bin assignment (PLAZA 5.0)

Identifier: 18.4.1.13.1
Parent bin: Protein modification > phosphorylation > TKL protein kinase superfamily > LRR-XIII protein kinase families

Genes assigned to this bin (5):
- Misin02G391900
- Misin02G412000
- Misin05G004100
- Misin15G205500
- MisinT269800
